A KEGG organism pathway
Organism: Pseudomonas lurida (Prokaryotes > Bacteria > other Gammaproteobacteria > Pseudomonas)
Projected from a reference pathway through KEGG orthologs, so not all of it need apply to this organism.

Reaction sequence 1
Step 1: L-Aspartate => 4-Phospho-L-aspartate. ATP + L-Aspartate <=> ADP + 4-Phospho-L-aspartate (R00480, EC 2.7.2.4). Catalysed by aspartate kinase: A7318_20585.
Step 2: 4-Phospho-L-aspartate => L-Aspartate 4-semialdehyde. L-Aspartate 4-semialdehyde + Orthophosphate + NADP+ <=> 4-Phospho-L-aspartate + NADPH + H+ (R02291, EC 1.2.1.11). Catalysed by aspartate-semialdehyde dehydrogenase: A7318_17755.
Step 3: L-Aspartate 4-semialdehyde => (2S,4S)-4-Hydroxy-2,3,4,5-tetrahydrodipicolinate. L-Aspartate 4-semialdehyde + Pyruvate <=> (2S,4S)-4-Hydroxy-2,3,4,5-tetrahydrodipicolinate + H2O (R10147, EC 4.3.3.7). Catalysed by 4-hydroxy-tetrahydrodipicolinate synthase: A7318_06205, A7318_06480, A7318_12365, A7318_14910.
Step 4: (2S,4S)-4-Hydroxy-2,3,4,5-tetrahydrodipicolinate => 2,3,4,5-Tetrahydrodipicolinate. 2,3,4,5-Tetrahydrodipicolinate + NAD+ + H2O <=> (2S,4S)-4-Hydroxy-2,3,4,5-tetrahydrodipicolinate + NADH + H+ (R04198, EC 1.17.1.8). Catalysed by 4-hydroxy-tetrahydrodipicolinate reductase: A7318_23090. Alternatively: 2,3,4,5-Tetrahydrodipicolinate + NADP+ + H2O <=> (2S,4S)-4-Hydroxy-2,3,4,5-tetrahydrodipicolinate + NADPH + H+ (R04199, EC 1.17.1.8). Catalysed by 4-hydroxy-tetrahydrodipicolinate reductase: A7318_23090.
Step 5: 2,3,4,5-Tetrahydrodipicolinate => N-Succinyl-2-L-amino-6-oxoheptanedioate. Succinyl-CoA + 2,3,4,5-Tetrahydrodipicolinate + H2O <=> CoA + N-Succinyl-2-L-amino-6-oxoheptanedioate (R04365, EC 2.3.1.117). Catalysed by 2,3,4,5-tetrahydropyridine-2,6-dicarboxylate N-succinyltransferase: A7318_05540.
Step 6: N-Succinyl-2-L-amino-6-oxoheptanedioate <=> N-Succinyl-LL-2,6-diaminoheptanedioate. N-Succinyl-LL-2,6-diaminoheptanedioate + 2-Oxoglutarate <=> N-Succinyl-2-L-amino-6-oxoheptanedioate + L-Glutamate (R04475, EC 2.6.1.17). Catalysed by acetylornithine/N-succinyldiaminopimelate aminotransferase: A7318_07155, A7318_24775; N-succinyldiaminopimelate aminotransferase: A7318_05560.
Step 7: N-Succinyl-LL-2,6-diaminoheptanedioate => LL-2,6-Diaminoheptanedioate. N-Succinyl-LL-2,6-diaminoheptanedioate + H2O <=> Succinate + LL-2,6-Diaminoheptanedioate (R02734, EC 3.5.1.18). Catalysed by succinyl-diaminopimelate desuccinylase: A7318_05515.
Step 8: LL-2,6-Diaminoheptanedioate <=> meso-2,6-Diaminoheptanedioate (R02735, EC 5.1.1.7). Catalysed by diaminopimelate epimerase: A7318_09000, A7318_14410, A7318_26390.
Step 9: meso-2,6-Diaminoheptanedioate => L-Lysine. meso-2,6-Diaminoheptanedioate <=> L-Lysine + CO2 (R00451, EC 4.1.1.20). Catalysed by diaminopimelate decarboxylase: A7318_26385.

Further reactions
- 2-Oxoadipate <=> L-2-Aminoadipate. L-2-Aminoadipate + 2-Oxoglutarate <=> 2-Oxoadipate + L-Glutamate (R01939, EC 2.6.1.39). Catalysed by 2-aminoadipate transaminase: A7318_18515.
- meso-2,6-Diaminoheptanedioate => UDP-N-acetylmuramoyl-L-alanyl-gamma-D-glutamyl-meso-2,6-diaminopimelate. ATP + UDP-N-acetylmuramoyl-L-alanyl-D-glutamate + meso-2,6-Diaminoheptanedioate <=> ADP + Orthophosphate + UDP-N-acetylmuramoyl-L-alanyl-gamma-D-glutamyl-meso-2,6-diaminopimelate (R02788, EC 6.3.2.13). Catalysed by UDP-N-acetylmuramoyl-L-alanyl-D-glutamate--2,6-diaminopimelate ligase: A7318_04055.
- UDP-N-acetylmuramoyl-L-alanyl-gamma-D-glutamyl-meso-2,6-diaminopimelate => UDP-N-acetylmuramoyl-L-alanyl-D-glutamyl-6-carboxy-L-lysyl-D-alanyl-D-alanine. ATP + UDP-N-acetylmuramoyl-L-alanyl-gamma-D-glutamyl-meso-2,6-diaminopimelate + D-Alanyl-D-alanine <=> ADP + Orthophosphate + UDP-N-acetylmuramoyl-L-alanyl-D-glutamyl-6-carboxy-L-lysyl-D-alanyl-D-alanine (R04617, EC 6.3.2.10). Catalysed by UDP-N-acetylmuramoyl-tripeptide--D-alanyl-D-alanine ligase: A7318_04060.
- L-Homoserine <=> L-Aspartate 4-semialdehyde. L-Homoserine + NAD+ <=> L-Aspartate 4-semialdehyde + NADH + H+ (R01773, EC 1.1.1.3). Catalysed by homoserine dehydrogenase: A7318_22260.
- L-Homoserine <=> L-Aspartate 4-semialdehyde. L-Homoserine + NADP+ <=> L-Aspartate 4-semialdehyde + NADPH + H+ (R01775, EC 1.1.1.3). Catalysed by homoserine dehydrogenase: A7318_22260.

Compounds on the reference map, across all species
Acetyl-CoA; 2-Oxoglutarate; L-Lysine; L-Aspartate; L-Homoserine; 2-Oxoadipate; L-Aspartate 4-semialdehyde; N6-(L-1,3-Dicarboxypropyl)-L-lysine; LL-2,6-Diaminoheptanedioate; meso-2,6-Diaminoheptanedioate; L-2-Aminoadipate; (R)-2-Hydroxybutane-1,2,4-tricarboxylate; 4-Phospho-L-aspartate; L-2-Amino-6-oxoheptanedioate; 2,3,4,5-Tetrahydrodipicolinate; (Z)-But-1-ene-1,2,4-tricarboxylate; L-2-Aminoadipate 6-semialdehyde; N6-Acetyl-LL-2,6-diaminoheptanedioate; N-Succinyl-LL-2,6-diaminoheptanedioate; N-Succinyl-2-L-amino-6-oxoheptanedioate; UDP-N-acetylmuramoyl-L-alanyl-gamma-D-glutamyl-meso-2,6-diaminopimelate; UDP-N-acetylmuramoyl-L-alanyl-D-glutamyl-6-carboxy-L-lysyl-D-alanyl-D-alanine; alpha-Aminoadipoyl-S-acyl enzyme; N-Acetyl-L-2-amino-6-oxopimelate; L-2-Aminoadipate adenylate; Homoisocitrate; L-Pyrrolysine; LysW-gamma-L-alpha-aminoadipate; LysW-gamma-L-alpha-aminoadipyl 6-phosphate; LysW-gamma-L-alpha-aminoadipate 6-semialdehyde; LysW-gamma-L-lysine; (2S,4S)-4-Hydroxy-2,3,4,5-tetrahydrodipicolinate; (2R,3R)-3-Methylornithine; (2R,3R)-3-Methylornithinyl-N6-lysine; (2R,3R)-3-Methylglutamyl-5-semialdehyde-N6-lysine

The pathway described above: Lysine biosynthesis - Pseudomonas lurida
KEGG pathway pfx00300
Class: Metabolism > Amino acid metabolism

Modules complete in this genome
- Lysine biosynthesis, succinyl-DAP pathway, aspartate => lysine (M00016)

Related pathways
- Glycolysis / Gluconeogenesis; Citrate cycle (TCA cycle); Alanine, aspartate and glutamate metabolism; Glycine, serine and threonine metabolism; Lysine degradation; Peptidoglycan biosynthesis; Pyruvate metabolism
